Organism: Setaria italica
Source: MapMan bin assignment (PLAZA 5.0)

Transcription factor (2):
Seita.1G044700, Seita.4G222600

Regulatory protein (1):
Seita.1G172900

MapMan bin: Cell wall organisation > cutin and suberin > biosynthesis regulation
Identifier: 21.9.3
Parent bin: Cell wall organisation > cutin and suberin
Child terms with annotated genes: Cell wall organisation > cutin and suberin > biosynthesis regulation > transcription factor (SHN) (2); Cell wall organisation > cutin and suberin > biosynthesis regulation > regulatory protein (CFL) (1)
